MapMan bin: Cell wall organisation > cutin and suberin > cuticular lipid formation > alkane-forming pathway > CER1-CER3 alkane-forming complex
Species: Ananas comosus
Database: MapMan bin assignment (PLAZA 5.0)
Identifier: 21.9.1.7.1
Parent bin: Cell wall organisation > cutin and suberin > cuticular lipid formation > alkane-forming pathway
Child terms with annotated genes: Cell wall organisation > cutin and suberin > cuticular lipid formation > alkane-forming pathway > CER1-CER3 alkane-forming complex > aldehyde decarbonylase component CER1 (3); Cell wall organisation > cutin and suberin > cuticular lipid formation > alkane-forming pathway > CER1-CER3 alkane-forming complex > aldehyde-generating component CER3 (3); Cell wall organisation > cutin and suberin > cuticular lipid formation > alkane-forming pathway > CER1-CER3 alkane-forming complex > electron supply module (7)

Cell wall organisation > cutin and suberin > cuticular lipid formation > alkane-forming pathway > CER1-CER3 alkane-forming complex > aldehyde decarbonylase component CER1 (3):
LOC109729060, Aco010377, LOC109713749

Cell wall organisation > cutin and suberin > cuticular lipid formation > alkane-forming pathway > CER1-CER3 alkane-forming complex > aldehyde-generating component CER3 (3):
- Aco008234
- Aco011594
- Aco012099

Cell wall organisation > cutin and suberin > cuticular lipid formation > alkane-forming pathway > CER1-CER3 alkane-forming complex > electron supply module (7):
- Aco007554
- Aco030299
- LOC109709294 (NADH--cytochrome b5 reductase 1-like)
- LOC109712276 (cytochrome b5)
- LOC109722803 (cytochrome b5-like)
- LOC109723506 (cytochrome b5)
- LOC109728427 (NADH--cytochrome b5 reductase 1-like)
